AGORA2 Erwinia rhapontici BIGb0435: Nucleotide interconversion
Organism: Erwinia rhapontici BIGb0435
68 reactions and 45 genes.

- 2,3-cyclic UMP(1-) + Water → 3-UMP(2-) + proton in the cytosol. 2,3-Cyclic UMP 3-nucleotidohydrolase (EC 3.1.4.16), encoded by Erwinia_rhapontici_BIGb0435__.RAST.CDS.1760. MetaNetX MNXR34.
- 2,3-Cyclic CMP + Water → 3-cmp + proton in the cytosol. 2,3-Cyclic CMP 3-nucleotidohydrolase (EC 3.1.4.16), encoded by Erwinia_rhapontici_BIGb0435__.RAST.CDS.1760. MetaNetX MNXR35.
- 2,3-Cyclic AMP + Water → 3-AMP(2-) + proton in the cytosol. 2,3-Cyclic AMP 3-nucleotidohydrolase (EC 3.1.4.16), encoded by Erwinia_rhapontici_BIGb0435__.RAST.CDS.1760. MetaNetX MNXR36.
- 2,3-Cyclic GMP + Water → 3-GMP + proton in the cytosol. 2,3-Cyclic GMP 3-nucleotidohydrolase (EC 3.1.4.16), encoded by Erwinia_rhapontici_BIGb0435__.RAST.CDS.1760. MetaNetX MNXR37.
- AMP + ATP ⇌ 2 ADP in the cytosol. Adenylate Kinase (EC 2.7.4.3), encoded by Erwinia_rhapontici_BIGb0435__.RAST.CDS.3581. Rhea 12976; KEGG R00127; MetaNetX MNXR95450.
- ATP → 3,5-cyclic AMP(1-) + Diphosphate in the cytosol. Adenylate Cyclase (EC 4.6.1.1), encoded by (Erwinia_rhapontici_BIGb0435__.RAST.CDS.4775 or Erwinia_rhapontici_BIGb0435__.RAST.CDS.2535) or (Erwinia_rhapontici_BIGb0435__.RAST.CDS.2535 or Erwinia_rhapontici_BIGb0435__.RAST.CDS.4775). Rhea 15392; KEGG R00089; MetaNetX MNXR95444.
- ADPribose + Water → AMP + 2 proton + alpha-D-Ribose 5-phosphate in the cytosol. ADPribose Diphosphatase (EC 3.6.1.13), encoded by Erwinia_rhapontici_BIGb0435__.RAST.CDS.2525. MetaNetX MNXR95480.
- AMP + Water → Adenine + alpha-D-Ribose 5-phosphate in the cytosol. AMP nucleosidase (EC 3.2.2.4), encoded by Erwinia_rhapontici_BIGb0435__.RAST.CDS.2121. MetaNetX MNXR68363.
- Adenosine + hydrogenphosphate ⇌ Adenine + alpha-D-Ribose 1-phosphate in the cytosol. Purine-Nucleoside Phosphorylase (Adenosine) (EC 2.4.2.1), encoded by Erwinia_rhapontici_BIGb0435__.RAST.CDS.1603. Rhea 27645; KEGG R01561; MetaNetX MNXR103343.
- hydrogenphosphate + xanthosine ⇌ alpha-D-Ribose 1-phosphate + Xanthine in the cytosol. Purine-Nucleoside Phosphorylase (Xanthosine) (EC 2.4.2.-, 2.4.2.1), encoded by Erwinia_rhapontici_BIGb0435__.RAST.CDS.1603. Rhea 27641; KEGG R02297; MetaNetX MNXR103349.
- P(1),P(4)-bis(5-adenosyl) tetraphosphate(4-) + Water → 2 ADP + 2 proton in the cytosol. Ap4A hydrolase (EC 3.6.1.41), encoded by Erwinia_rhapontici_BIGb0435__.RAST.CDS.1520. MetaNetX MNXR734.
- Water + adenosine 3,5-bismonophosphate(4-) → AMP + hydrogenphosphate in the cytosol. 3, 5-Bisphosphate Nucleotidase (EC 3.1.3.7, 3.1.3.97), encoded by Erwinia_rhapontici_BIGb0435__.RAST.CDS.1759. Rhea 10043; KEGG R00188; MetaNetX MNXR96321.
- ATP + Cytidine → ADP + CMP + proton in the cytosol. ATPcytidine 5-Phosphotransferase (EC 2.7.1.213, 2.7.1.48), encoded by Erwinia_rhapontici_BIGb0435__.RAST.CDS.675. Rhea 24677; KEGG R00513; MetaNetX MNXR97041.
- Cytidine + GTP → CMP + GDP + proton in the cytosol. cytidine kinase (GTP) (EC 2.7.1.213, 2.7.1.48), encoded by Erwinia_rhapontici_BIGb0435__.RAST.CDS.675. Rhea 28165; KEGG R00517; MetaNetX MNXR97042.
- ATP + CMP ⇌ ADP + CDP in the cytosol. Cytidylate Kinase (CMP) (EC 2.7.4.14, 2.7.4.25), encoded by Erwinia_rhapontici_BIGb0435__.RAST.CDS.133. Rhea 11603; KEGG R00512; MetaNetX MNXR97047.
- ATP + CDP ⇌ ADP + CTP in the cytosol. Nucleoside-Diphosphate Kinase (ATP:CDP) (EC 2.7.4.6), encoded by Erwinia_rhapontici_BIGb0435__.RAST.CDS.3714. Rhea 25240; KEGG R00570; MetaNetX MNXR101936.
- CTP + Water + proton → Ammonium + UTP in the cytosol. dCTP deaminase (EC 3.5.4.13), encoded by Erwinia_rhapontici_BIGb0435__.RAST.CDS.676. MetaNetX MNXR82167.
- ATP + Ammonium + UTP → ADP + CTP + 2 proton + hydrogenphosphate in the cytosol. CTP Synthase (NH3) (EC 6.3.4.2), encoded by Erwinia_rhapontici_BIGb0435__.RAST.CDS.3831 or Erwinia_rhapontici_BIGb0435__.RAST.CDS.3909. Rhea 16600; KEGG R00571; MetaNetX MNXR96944.
- CTP + Reduced thioredoxin → dCTP + Water + Oxidized thioredoxin in the cytosol. ribonucleoside-triphosphate reductase (CTP) (EC 1.17.4.2), encoded by Erwinia_rhapontici_BIGb0435__.RAST.CDS.2618. KEGG R02022; MetaNetX MNXR104076.
- dCTP + Water + proton → dUTP + Ammonium in the cytosol. dCTP deaminase (EC 3.5.4.13), encoded by Erwinia_rhapontici_BIGb0435__.RAST.CDS.676. Rhea 22683; KEGG R02325; MetaNetX MNXR97201.
- ATP + dUDP ⇌ ADP + dUTP in the cytosol. Nucleoside-Diphosphate Kinase (ATP:dUDP) (EC 2.7.4.6), encoded by Erwinia_rhapontici_BIGb0435__.RAST.CDS.3714. Rhea 28585; KEGG R02331; MetaNetX MNXR101938.
- ATP + dCDP ⇌ ADP + dCTP in the cytosol. Nucleoside-Diphosphate Kinase (ATP:dCDP) (EC 2.7.4.6), encoded by Erwinia_rhapontici_BIGb0435__.RAST.CDS.3714. Rhea 27681; KEGG R02326; MetaNetX MNXR101939.
- Cytidine + UTP → CMP + proton + UDP in the cytosol. UTPcytidine 5-phosphotransferase (EC 2.7.1.48), encoded by Erwinia_rhapontici_BIGb0435__.RAST.CDS.675. MetaNetX MNXR73672.
- ATP + UDP ⇌ ADP + UTP in the cytosol. Nucleoside-Diphosphate Kinase (ATP:UDP) (EC 2.7.4.6), encoded by Erwinia_rhapontici_BIGb0435__.RAST.CDS.3714. Rhea 25101; KEGG R00156; MetaNetX MNXR101935.
- Reduced thioredoxin + UTP → dUTP + Water + Oxidized thioredoxin in the cytosol. ribonucleoside-triphosphate reductase (UTP) (EC 1.17.4.2), encoded by Erwinia_rhapontici_BIGb0435__.RAST.CDS.2618. KEGG R02023; MetaNetX MNXR104079.
- CDP + Reduced thioredoxin → dCDP + Water + Oxidized thioredoxin in the cytosol. Ribonucleoside-Diphosphate Reductase (CDP) (EC 1.17.4.1), encoded by Erwinia_rhapontici_BIGb0435__.RAST.CDS.564 or (Erwinia_rhapontici_BIGb0435__.RAST.CDS.3644 and Erwinia_rhapontici_BIGb0435__.RAST.CDS.3643 and Erwinia_rhapontici_BIGb0435__.RAST.CDS.3645) or Erwinia_rhapontici_BIGb0435__.RAST.CDS.565. KEGG R02024; MetaNetX MNXR104064.
- ATP + dCMP ⇌ ADP + dCDP in the cytosol. Cytidylate Kinase (dCMP) (EC 2.7.4.13, 2.7.4.14, 2.7.4.25), encoded by Erwinia_rhapontici_BIGb0435__.RAST.CDS.133. Rhea 25097; KEGG R01665; MetaNetX MNXR97053.
- ATP + dGMP ⇌ ADP + dGDP in the cytosol. Deoxyguanylate Kinase (dGMP:ATP) (EC 2.7.4.12, 2.7.4.13, 2.7.4.8), encoded by Erwinia_rhapontici_BIGb0435__.RAST.CDS.4346 or Erwinia_rhapontici_BIGb0435__.RAST.CDS.2026. Rhea 12700; KEGG R02090; MetaNetX MNXR97320.
- ATP + dGDP ⇌ ADP + dGTP in the cytosol. Nucleoside-Diphosphate Kinase (ATP:dGDP) (EC 2.7.4.6), encoded by Erwinia_rhapontici_BIGb0435__.RAST.CDS.3714. Rhea 27693; KEGG R01857; MetaNetX MNXR96118.
- dGTP + Water → Deoxyguanosine + triphosphate(5-) in the cytosol. Nucleoside triphosphate tripolyhydrolase (EC 3.1.5.1), encoded by Erwinia_rhapontici_BIGb0435__.RAST.CDS.1375. MetaNetX MNXR69563.
- AMP + triphosphate(5-) ⇌ ADP + Diphosphate in the cytosol. adenylate kinase (Inorganic triphosphate) (EC 2.7.4.3), encoded by Erwinia_rhapontici_BIGb0435__.RAST.CDS.3581. MetaNetX MNXR480.
- ATP + Deoxyuridine → ADP + dUMP + proton in the cytosol. Deoxyuridine Kinase (ATP:Deoxyuridine) (EC 2.7.1.145, 2.7.1.21), encoded by Erwinia_rhapontici_BIGb0435__.RAST.CDS.1093. Rhea 28209; KEGG R02099; MetaNetX MNXR97817.
- dUMP + 5,10-Methylenetetrahydrofolate → 7,8-Dihydrofolate + dTMP in the cytosol. Thymidylate Synthase (EC 2.1.1.45), encoded by Erwinia_rhapontici_BIGb0435__.RAST.CDS.3939. KEGG R02101; MetaNetX MNXR104889.
- ATP + dTMP → ADP + dTDP in the cytosol. DTMP Kinase (EC 2.7.4.12, 2.7.4.13, 2.7.4.9), encoded by Erwinia_rhapontici_BIGb0435__.RAST.CDS.2166 or Erwinia_rhapontici_BIGb0435__.RAST.CDS.1960. Rhea 13520; KEGG R02094; MetaNetX MNXR97804.
- ATP + dTDP ⇌ ADP + dTTP in the cytosol. Nucleoside-Diphosphate Kinase (ATP:dTDP) (EC 2.7.4.6), encoded by Erwinia_rhapontici_BIGb0435__.RAST.CDS.3714. Rhea 27685; KEGG R02093; MetaNetX MNXR101937.
- Deoxyuridine + hydrogenphosphate ⇌ 2-Deoxy-D-ribose 1-phosphate + uracil in the cytosol. Deoxyuridine Phosphorylase (EC 2.4.2.1, 2.4.2.2, 2.4.2.3, 2.4.2.4), encoded by Erwinia_rhapontici_BIGb0435__.RAST.CDS.1603. Rhea 22827; KEGG R02484; MetaNetX MNXR97818.
- Guanosine 3-diphosphate 5-triphosphate + Water → proton + hydrogenphosphate + Guanosine 3,5-bis(diphosphate) in the cytosol. guanosine-5-triphosphate,3-diphosphate diphosphatase (EC 3.6.1.40), encoded by Erwinia_rhapontici_BIGb0435__.RAST.CDS.4797. MetaNetX MNXR69191.
- Water + Guanosine 3,5-bis(diphosphate) → GDP + Diphosphate in the cytosol. guanosine-3,5-bis(diphosphate) 3-diphosphatase (EC 3.1.7.2), encoded by Erwinia_rhapontici_BIGb0435__.RAST.CDS.4348. MetaNetX MNXR69771.
- Water + Inosine → Hypoxanthine + D-ribose in the cytosol. Inosine hydrolase (EC 3.2.2.8), encoded by Erwinia_rhapontici_BIGb0435__.RAST.CDS.1633 or Erwinia_rhapontici_BIGb0435__.RAST.CDS.3180. MetaNetX MNXR69281.
- Water + Hypoxanthine + Nicotinamide adenine dinucleotide → proton + Nicotinamide adenine dinucleotide - reduced + Xanthine in the cytosol. hypoxanthine dehydrogenase (EC 1.17.1.4), encoded by Erwinia_rhapontici_BIGb0435__.RAST.CDS.3183 or Erwinia_rhapontici_BIGb0435__.RAST.CDS.3184 or Erwinia_rhapontici_BIGb0435__.RAST.CDS.3184. Rhea 24673; KEGG R01768; MetaNetX MNXR100747.
- ATP + GDP ⇌ ADP + GTP in the cytosol. Nucleoside-Diphosphate Kinase (ATP:GDP) (EC 2.7.4.6), encoded by Erwinia_rhapontici_BIGb0435__.RAST.CDS.3714. Rhea 27689; KEGG R00330; MetaNetX MNXR96119.
- dAMP(2-) + Water → 2-deoxyadenosine + hydrogenphosphate in the cytosol. 5-Nucleotidase (dAMP) (EC 3.1.3.5, 3.1.3.89), encoded by Erwinia_rhapontici_BIGb0435__.RAST.CDS.3576. Rhea 29374; KEGG R02088; MetaNetX MNXR102036.
- 2-deoxyadenosine + Water + proton → Deoxyinosine + Ammonium in the cytosol. Deoxyadenosine Deaminase (EC 3.5.4.4), encoded by Erwinia_rhapontici_BIGb0435__.RAST.CDS.3213. Rhea 28193; KEGG R02556; MetaNetX MNXR97076.
- AMP + Water → Adenosine + hydrogenphosphate in the cytosol. 5-Nucleotidase (AMP) (EC 3.1.3.5), encoded by Erwinia_rhapontici_BIGb0435__.RAST.CDS.3576. Rhea 29378; KEGG R00183; MetaNetX MNXR102037.
- dGMP + Water → Deoxyguanosine + hydrogenphosphate in the cytosol. 5-Nucleotidase (dGMP) (EC 3.1.3.5, 3.1.3.89), encoded by Erwinia_rhapontici_BIGb0435__.RAST.CDS.3576. Rhea 29382; KEGG R01968; MetaNetX MNXR102038.
- ADP + Reduced thioredoxin → dADP + Water + Oxidized thioredoxin in the cytosol. Ribonucleoside-Diphosphate Reductase (ADP) (EC 1.17.4.1), encoded by Erwinia_rhapontici_BIGb0435__.RAST.CDS.564 or (Erwinia_rhapontici_BIGb0435__.RAST.CDS.3645 and Erwinia_rhapontici_BIGb0435__.RAST.CDS.3643 and Erwinia_rhapontici_BIGb0435__.RAST.CDS.3644) or Erwinia_rhapontici_BIGb0435__.RAST.CDS.565. KEGG R02017; MetaNetX MNXR104060.
- dATP + GMP ⇌ dADP + GDP in the cytosol. guanylate kinase (GMPdATP) (EC 2.7.4.8), encoded by Erwinia_rhapontici_BIGb0435__.RAST.CDS.2026 or Erwinia_rhapontici_BIGb0435__.RAST.CDS.4346. MetaNetX MNXR69139.
- ATP + dADP ⇌ ADP + dATP in the cytosol. Nucleoside-Diphosphate Kinase (ATP:dADP) (EC 2.7.4.6), encoded by Erwinia_rhapontici_BIGb0435__.RAST.CDS.3714. Rhea 27677; KEGG R01137; MetaNetX MNXR101940.
- ATP + dAMP(2-) ⇌ ADP + dADP in the cytosol. ATP:AMP Phosphotransferase Ec:2.7.4.11, encoded by Erwinia_rhapontici_BIGb0435__.RAST.CDS.3581. MetaNetX MNXR68634.
- GDP + Reduced thioredoxin → dGDP + Water + Oxidized thioredoxin in the cytosol. Ribonucleoside-Diphosphate Reductase (GDP) (EC 1.17.4.1), encoded by Erwinia_rhapontici_BIGb0435__.RAST.CDS.564 or (Erwinia_rhapontici_BIGb0435__.RAST.CDS.3644 and Erwinia_rhapontici_BIGb0435__.RAST.CDS.3643 and Erwinia_rhapontici_BIGb0435__.RAST.CDS.3645) or Erwinia_rhapontici_BIGb0435__.RAST.CDS.565. KEGG R02019; MetaNetX MNXR104062.
- Reduced thioredoxin + UDP → dUDP + Water + Oxidized thioredoxin in the cytosol. Ribonucleoside-Diphosphate Reductase (UDP) (EC 1.17.4.1), encoded by Erwinia_rhapontici_BIGb0435__.RAST.CDS.564 or (Erwinia_rhapontici_BIGb0435__.RAST.CDS.3643 and Erwinia_rhapontici_BIGb0435__.RAST.CDS.3644 and Erwinia_rhapontici_BIGb0435__.RAST.CDS.3645) or Erwinia_rhapontici_BIGb0435__.RAST.CDS.565. KEGG R02018; MetaNetX MNXR104066.
- ATP + Reduced thioredoxin → dATP + Water + Oxidized thioredoxin in the cytosol. ribonucleoside-triphosphate reductase (ATP) (EC 1.17.4.2), encoded by Erwinia_rhapontici_BIGb0435__.RAST.CDS.2618. KEGG R02014; MetaNetX MNXR104070.
- GTP + Reduced thioredoxin → dGTP + Water + Oxidized thioredoxin in the cytosol. ribonucleoside-triphosphate reductase (GTP) (EC 1.17.4.2), encoded by Erwinia_rhapontici_BIGb0435__.RAST.CDS.2618. KEGG R02020; MetaNetX MNXR104073.
- ATP + proton + sulfate → 5-adenylyl sulfate(2-) + Diphosphate in the cytosol. Sulfate Adenylyltransferase (EC 2.7.7.4), encoded by Erwinia_rhapontici_BIGb0435__.RAST.CDS.3889 or Erwinia_rhapontici_BIGb0435__.RAST.CDS.3888. KEGG R00529; MetaNetX MNXR104240.
- 5-adenylyl sulfate(2-) + ATP → ADP + proton + Phosphoadenosine phosphosulfate in the cytosol. Adenylyl-Sulfate Kinase (EC 2.7.1.25), encoded by Erwinia_rhapontici_BIGb0435__.RAST.CDS.3887. Rhea 24155; KEGG R00509; MetaNetX MNXR95159.
- ATP + Thymidine → ADP + dTMP + proton in the cytosol. Thymidine Kinase (ATP:Thymidine) (EC 2.7.1.145, 2.7.1.21), encoded by Erwinia_rhapontici_BIGb0435__.RAST.CDS.1093. KEGG R01567; MetaNetX MNXR104885.
- L-aspartate + GTP + IMP → N6-(1,2-Dicarboxyethyl)-AMP + GDP + 2 proton + hydrogenphosphate in the cytosol. Adenylosuccinate Synthase (EC 6.3.4.4), encoded by Erwinia_rhapontici_BIGb0435__.RAST.CDS.1773. Rhea 15756; KEGG R01135; MetaNetX MNXR95495.
- Cytidine + ITP(3-) → CMP + proton + IDP(3-) in the cytosol. ITPcytidine 5-phosphotransferase (EC 2.7.4.14), encoded by Erwinia_rhapontici_BIGb0435__.RAST.CDS.133. MetaNetX MNXR73711.
- ATP + IDP(3-) ⇌ ADP + ITP(3-) in the cytosol. Nucleoside-Diphosphate Kinase (ATP:IDP) (EC 2.7.4.6), encoded by Erwinia_rhapontici_BIGb0435__.RAST.CDS.3714. Rhea 30350; KEGG R00722; MetaNetX MNXR101941.
- ATP + GMP ⇌ ADP + GDP in the cytosol. Guanylate Kinase (GMP:ATP) (EC 2.7.4.8), encoded by Erwinia_rhapontici_BIGb0435__.RAST.CDS.2026 or Erwinia_rhapontici_BIGb0435__.RAST.CDS.4346. Rhea 20783; KEGG R00332; MetaNetX MNXR100144.
- GMP + 2 proton + Nicotinamide adenine dinucleotide phosphate - reduced → IMP + Nicotinamide adenine dinucleotide phosphate + Ammonium in the cytosol. GMP Reductase (EC 1.7.1.7), encoded by Erwinia_rhapontici_BIGb0435__.RAST.CDS.1473. Rhea 17188; KEGG R01134; MetaNetX MNXR100382.
- Water + IMP + Nicotinamide adenine dinucleotide → proton + Nicotinamide adenine dinucleotide - reduced + Xanthosine 5-phosphate in the cytosol. IMP Dehydrogenase (EC 1.1.1.205), encoded by Erwinia_rhapontici_BIGb0435__.RAST.CDS.3727. Rhea 11711; KEGG R01130; MetaNetX MNXR100830.
- ATP + L-glutamine + Water + Xanthosine 5-phosphate → AMP + L-glutamate + GMP + 2 proton + Diphosphate in the cytosol. GMP Synthase (EC 6.3.5.2), encoded by Erwinia_rhapontici_BIGb0435__.RAST.CDS.3728 or Erwinia_rhapontici_BIGb0435__.RAST.CDS.936. Rhea 11683; KEGG R01231; MetaNetX MNXR100384.
- GMP + Water → Guanosine + hydrogenphosphate in the cytosol. 5-Nucleotidase (GMP) (EC 3.1.3.5), encoded by Erwinia_rhapontici_BIGb0435__.RAST.CDS.3576. Rhea 27717; KEGG R01227; MetaNetX MNXR100381.
- Guanosine + Water → Guanine + D-ribose in the cytosol. Guanosine ribohydrolase (EC 3.2.2.1), encoded by Erwinia_rhapontici_BIGb0435__.RAST.CDS.1633 or Erwinia_rhapontici_BIGb0435__.RAST.CDS.3180. MetaNetX MNXR69180.
- ATP + Guanosine → ADP + GMP + proton in the cytosol. guanosine kinase (EC 2.7.1.73), encoded by Erwinia_rhapontici_BIGb0435__.RAST.CDS.3579. MetaNetX MNXR2817.
- Water + Xanthosine 5-phosphate → hydrogenphosphate + xanthosine in the cytosol. 5-Nucleotidase (XMP) (EC 3.1.3.5), encoded by Erwinia_rhapontici_BIGb0435__.RAST.CDS.3576. Rhea 28533; KEGG R02719; MetaNetX MNXR102029.
- Water + xanthosine → D-ribose + Xanthine in the cytosol. Xanthosine hydrolase (EC 3.2.2.8), encoded by Erwinia_rhapontici_BIGb0435__.RAST.CDS.1633 or Erwinia_rhapontici_BIGb0435__.RAST.CDS.3180. MetaNetX MNXR70077.